Pathway: Homologous recombination - Sylvia atricapilla (blackcap)
KEGG pathway sati03440
Organism: Sylvia atricapilla (blackcap) (Eukaryotes > Animals > Birds > Passeriformes)
The steps and any description are KEGG's general ones. This genome's genes are matched to them by orthology.
Only part of this genome's gene assignments is listed here.
Class: Genetic Information Processing > Replication and repair

[Interactions and regulation (reference wiring, genes placed by orthology)]
  ATM phosphorylates BRCA1.
  BRCA1 binds BRIP1, BARD1, RBBP8, PALB2 and ABRAXAS1.
  BRCA1 is linked to BRCA2 and SEM1 (relation type not given).
  RBBP8 binds MRE11.
  BRIP1 binds TOPBP1.
  BRCA2 binds SEM1.
  PALB2 binds BRCA2.
  RAD50 binds MRE11 and RBBP8.
  RAD50 is linked to NBN (relation type not given).
  SYCP3 inhibits BRCA2.

[Genes]
  PNPT1 (136359712): (RefSeq) polyribonucleotide nucleotidyltransferase 1, mitochondrial [K00962; EC 2.7.7.8]
  CDK1 (136364346): cyclin-dependent kinase 1 [K02087; EC 2.7.11.22, 2.7.11.23]
  MCM5 (136375069): DNA replication licensing factor MCM5 [K02209; EC 5.6.2.3]
  MCM4 (136368536): DNA replication licensing factor MCM4 [K02212; EC 5.6.2.3]
  CHEK1 (136370965): serine/threonine-protein kinase CHEK1 [K02216; EC 2.7.11.1]
  POLD2 (136372456): DNA polymerase delta subunit 2 [K02328]
  MCM2 (136366181): DNA replication licensing factor MCM2 [K02540; EC 5.6.2.3]
  MCM3 (136358699): DNA replication licensing factor MCM3 [K02541; EC 5.6.2.3]
  MCM6 (136363710): DNA replication licensing factor MCM6 [K02542; EC 5.6.2.3]
  RAD1 (136374313): cell cycle checkpoint protein [K02830; EC 3.1.11.2]
  TOP3A (136367969): DNA topoisomerase III [K03165; EC 5.6.2.1]
  TOP3B (136368915): DNA topoisomerase III [K03165; EC 5.6.2.1]
  POLD3 (136375308): DNA polymerase delta subunit 3 [K03504]
  POLD4 (136362099): DNA polymerase delta subunit 4 [K03505]
  RAD51 (136362296): DNA repair protein RAD51 [K04482]
  ATM (136357597): serine-protein kinase ATM [K04728; EC 2.7.11.1]
  ATR (136365672): serine/threonine-protein kinase ATR [K06640; EC 2.7.11.1]
  CHEK2 (136368967): serine/threonine-protein kinase CHEK2 [K06641; EC 2.7.11.1]
  RAD17 (136374413): cell cycle checkpoint protein [K06662]
  RPA1 (136370088): replication factor A1 [K07466]
  MLH1 (136363014): DNA mismatch repair protein MLH1 [K08734]
  136374899: DNA mismatch repair protein MLH1 [K08734]
  MSH6 (136359589): DNA mismatch repair protein MSH6 [K08737]
  BRCA2 (136357675): breast cancer 2 susceptibility protein [K08775]
  SLX4 (136368116): structure-specific endonuclease subunit SLX4 (BTB/POZ domain-containing protein 12) [K10484]
  UBE2N (136361401): ubiquitin-conjugating enzyme E2 N [K10580; EC 2.3.2.23]
  HERC2 (136357921): E3 ubiquitin-protein ligase HERC2 [K10595; EC 2.3.2.26]
  BRCA1 (136372275): breast cancer type 1 susceptibility protein [K10605; EC 2.3.2.27]
  RAD18 (136366223): E3 ubiquitin-protein ligase RAD18 [K10627; EC 2.3.2.27]
  BARD1 (136363318): BRCA1-associated RING domain protein 1 [K10683]
  UBE2V2 (136368540): ubiquitin-conjugating enzyme E2 variant [K10704]
  UBE2V1 (136368651): ubiquitin-conjugating enzyme E2 variant [K10704]
  TOPBP1 (136362424): topoisomerase (DNA) II binding protein 1 [K10728]
  RPA2 (136371142): replication factor A2 [K10739]
  RPA3 (136360619): replication factor A3 [K10740]
  DNA2 (136364599): DNA replication ATP-dependent helicase/nuclease Dna2 [K10742; EC 5.6.2.3, 3.1.-.-]
  EXO1 (136359220): exonuclease 1 [K10746; EC 3.1.-.-]
  MRE11 (136375679): double-strand break repair protein MRE11 [K10865]
  RAD50 (136367407): DNA repair protein RAD50 [K10866; EC 3.6.-.-]
  NBN (136369989): nibrin [K10867]
  RAD51B (136362647): RAD51-like protein 1 [K10869]
  RAD51C (136370182): RAD51-like protein 2 [K10870]
  RAD51D (136370046): RAD51-like protein 3 [K10871]
  RAD52 (136361950): DNA repair and recombination protein RAD52 [K10873]
  RAD54L (136364828): DNA repair and recombination protein RAD54 and RAD54-like protein [K10875; EC 5.6.2.-]
  RAD54B (136370219): DNA repair and recombination protein RAD54B [K10877; EC 5.6.2.-]
  XRCC2 (136358425): DNA-repair protein XRCC2 [K10879]
  XRCC3 (136362839): DNA-repair protein XRCC3 [K10880]
  SEM1 (136360460): 26 proteasome complex subunit DSS1 [K10881]
  FANCM (136362699): fanconi anemia group M protein [K10896]
  PALB2 (136368027): partner and localizer of BRCA2 [K10897]
  WRN (136360779): werner syndrome ATP-dependent helicase [K10900; EC 5.6.2.4]
  BLM (136366872): bloom syndrome protein [K10901; EC 5.6.2.4]
  RECQL5 (136369273): ATP-dependent DNA helicase Q5 [K10902; EC 5.6.2.4]
  HUS1 (136363830): HUS1 checkpoint protein [K10903]
  ATRIP (136366125): ATR interacting protein [K10905]
  RMI1 (136374632): RecQ-mediated genome instability protein 1 [K10990]
  RAD9A (136362103): cell cycle checkpoint control protein RAD9A [K10994; EC 3.1.11.2]
  PDS5B (136357679): sister chromatid cohesion protein PDS5 [K11267]
  PDS5A (136360111): sister chromatid cohesion protein PDS5 [K11267]
  136361089: histone H1.10-like [K11275]
  136361742: histone H1.03 [K11275]
  136361758: histone H1.10 [K11275]
  136361759: histone H1.01 [K11275]
  BRCC3 (136370526): (RefSeq) lys-63-specific deubiquitinase BRCC36 [K11864; EC 3.4.19.-]
  BABAM2 (136359427): BRCA1-A complex subunit BRE [K12173]
  PIF1 (136364908): ATP-dependent DNA helicase PIF1 [K15255; EC 5.6.2.3]
  GEN1 (136358764): holliday junction resolvase GEN1/YEN1 [K15338; EC 3.1.-.-]
  BRIP1 (136370208): fanconi anemia group J protein [K15362; EC 5.6.2.3]
  RMI2 (136368170): RecQ-mediated genome instability protein 2 [K15365]
  PIAS4 (136371813): E3 SUMO-protein ligase PIAS4 [K16065; EC 2.3.2.27]
  SYCP3 (136361778): synaptonemal complex protein 3 [K19528]
  RBBP8 (136367955): DNA endonuclease RBBP8 [K20773; EC 3.1.-.-]
  ABRAXAS1 (136360633): BRCA1-A complex subunit Abraxas [K20774]
  UIMC1 (136367568): BRCA1-A complex subunit RAP80 [K20775]
  TP53BP1 (136366840): tumor suppressor p53-binding protein 1 [K20915]
  NSMCE2 (136371705): E3 SUMO-protein ligase NSE2 [K22756; EC 2.3.2.-]
  FIGNL1 (136366042): fidgetin-like protein 1 [K22766; EC 5.6.2.-]
  SMC5 (136374544): structural maintenance of chromosomes protein 5 [K22803]
  SMC6 (136358765): structural maintenance of chromosomes protein 6 [K22804]
  SPIDR (136368522): DNA repair-scaffolding protein [K22806]
  NSMCE1 (136368042): non-structural maintenance of chromosomes element 1 [K22817; EC 2.3.2.27]
  NSMCE4A (136363976): non-structural maintenance of chromosomes element 4 [K22825]
  ZSWIM7 (136370156): zinc finger SWIM domain-containing protein 7 [K25770]
